A KEGG organism pathway
Organism: Acidithiobacillus ferrooxidans ATCC 53993 (Prokaryotes > Bacteria > other Pseudomonadota > Acidithiobacillus)
The steps and any description are KEGG's general ones. This genome's genes are matched to them by orthology.

Reactions
  5-Fluoromuconolactone => 2-Maleylacetate. 5-Fluoromuconolactone + H2O <=> 2-Maleylacetate + Hydrofluoric acid (R08120, EC 3.1.1.45). Catalysed by carboxymethylenebutenolidase: Lferr_1865.
  4-Fluoromuconolactone => 2-Maleylacetate. 4-Fluoromuconolactone + H2O <=> 2-Maleylacetate + Hydrofluoric acid (R08121, EC 3.1.1.45). Catalysed by carboxymethylenebutenolidase: Lferr_1865.

The pathway described above: Fluorobenzoate degradation - Acidithiobacillus ferrooxidans ATCC 53993
KEGG pathway afe00364
Class: Metabolism > Xenobiotics biodegradation and metabolism
